LOC105158116 targets
Sesamum indicum, PlantRegMap

Product: Duplicated homeodomain-like superfamily protein
Method: promoter scan with the factor's binding motif, no further support

Genes with the motif in their promoter (334):
LOC105155191, LOC105155209, LOC105155217, LOC105155280, LOC105155461, LOC105155740, LOC105155783, LOC105155784, LOC105156092, LOC105156206, LOC105156242, LOC105156248, LOC105156295, LOC105156316, LOC105156326, LOC105156443, LOC105156756, LOC105156770, LOC105156786, LOC105156824, LOC105156999, LOC105157152, LOC105157159, LOC105157167, LOC105157392,
LOC105157531, LOC105157594, LOC105157617, LOC105157639, LOC105157687, LOC105157877, LOC105158009, LOC105158058, LOC105158196, LOC105158336, LOC105158396, LOC105158481, LOC105158535, LOC105158555, LOC105158563, LOC105158599, LOC105158631, LOC105158721, LOC105159018, LOC105159060, LOC105159175, LOC105159242, LOC105159250, LOC105159528, LOC105159934,
LOC105160053, LOC105160089, LOC105160128, LOC105160313, LOC105160383, LOC105160537, LOC105160545, LOC105160748, LOC105160754, LOC105160857, LOC105161031, LOC105161132, LOC105161163, LOC105161175, LOC105161190, LOC105161192, LOC105161258, LOC105161311, LOC105161598, LOC105161690, LOC105161708, LOC105161730, LOC105161740, LOC105162002, LOC105162069,
LOC105162110, LOC105162186, LOC105162228, LOC105162311, LOC105162323, LOC105162441, LOC105162496, LOC105162497, LOC105162733, LOC105162893, LOC105162973, LOC105163080, LOC105163131, LOC105163155, LOC105163178, LOC105163350, LOC105163425, LOC105163491, LOC105163492, LOC105163553, LOC105163743, LOC105163835, LOC105163844, LOC105163886, LOC105164014,
LOC105164039, LOC105164129, LOC105164162, LOC105164186, LOC105164225, LOC105164227, LOC105164315, LOC105164409, LOC105164439, LOC105164456, LOC105164599, LOC105164625, LOC105164626, LOC105164631, LOC105164795, LOC105164851, LOC105164854, LOC105164923, LOC105164980, LOC105165158, LOC105165230, LOC105165263, LOC105165264, LOC105165474, LOC105165496,
LOC105165918, LOC105165953, LOC105165993, LOC105166101, LOC105166181, LOC105166207, LOC105166211, LOC105166233, LOC105166363, LOC105166390, LOC105166512, LOC105166682, LOC105166982, LOC105167106, LOC105167132, LOC105167183, LOC105167219, LOC105167242, LOC105167270, LOC105167275, LOC105167348, LOC105167427, LOC105167522, LOC105167523, LOC105167552,
LOC105167597, LOC105167762, LOC105167790, LOC105167807, LOC105167871, LOC105167891, LOC105167926, LOC105167988, LOC105168289, LOC105168314, LOC105168338, LOC105168424, LOC105168532, LOC105168579, LOC105168730, LOC105168733, LOC105168757, LOC105168782, LOC105168817, LOC105168856, LOC105168963, LOC105169113, LOC105169155, LOC105169284, LOC105169347,
LOC105169458, LOC105169512, LOC105169549, LOC105169567, LOC105169591, LOC105169598, LOC105169764, LOC105169791, LOC105169823, LOC105169870, LOC105169902, LOC105169903, LOC105169975, LOC105169979, LOC105170080, LOC105170088, LOC105170122, LOC105170167, LOC105170236, LOC105170243, LOC105170271, LOC105170452, LOC105170474, LOC105170561, LOC105170565,
LOC105170626, LOC105170627, LOC105170686, LOC105170692, LOC105170868, LOC105170952, LOC105171166, LOC105171235, LOC105171358, LOC105171461, LOC105171762, LOC105171916, LOC105172005, LOC105172060, LOC105172173, LOC105172411, LOC105172593, LOC105172868, LOC105173107, LOC105173289, LOC105173391, LOC105173435, LOC105173484, LOC105173555, LOC105173583,
LOC105173630, LOC105173779, LOC105173805, LOC105173852, LOC105173870, LOC105173997, LOC105174017, LOC105174067, LOC105174178, LOC105174204, LOC105174254, LOC105174341, LOC105174357, LOC105174470, LOC105174520, LOC105174609, LOC105174613, LOC105174782, LOC105174801, LOC105174823, LOC105174906, LOC105174909, LOC105174966, LOC105175067, LOC105175232,
LOC105175264, LOC105175265, LOC105175267, LOC105175296, LOC105175314, LOC105175380, LOC105175512, LOC105175560, LOC105175570, LOC105175665, LOC105175683, LOC105175776, LOC105175881, LOC105175885, LOC105175992, LOC105176063, LOC105176087, LOC105176106, LOC105176111, LOC105176243, LOC105176245, LOC105176291, LOC105176391, LOC105176411, LOC105176419,
LOC105176492, LOC105176518, LOC105176658, LOC105176722, LOC105176742, LOC105176775, LOC105176797, LOC105176852, LOC105176906, LOC105176920, LOC105177025, LOC105177144, LOC105177225, LOC105177269, LOC105177322, LOC105177324, LOC105177380, LOC105177415, LOC105177822, LOC105177884, LOC105178036, LOC105178167, LOC105178270, LOC105178303, LOC105178307,
LOC105178420, LOC105178426, LOC105178444, LOC105178588, LOC105178592, LOC105178645, LOC105178907, LOC105179025, LOC105179126, LOC105179128, LOC105179132, LOC105179152, LOC105179199, LOC105179225, LOC105179297, LOC105179313, LOC105179427, LOC105179437, LOC105179508, LOC105179860, LOC105179864, LOC105179890, LOC105180007, LOC105180078, LOC105180102,
LOC105180358, TRNAA-AGC, TRNAA-CGC, TRNAG-UCC, TRNAI-AAU, TRNAK-CUU, TRNAK-UUU, TRNAP-UGG, TRNAS-UGA
